Oxidative phosphorylation in Palleronia abyssalis

Class: Energy metabolism. Proteins placed by automatic annotation (unreviewed entries).

Member: cytochrome-c oxidase (EC 7.1.1.9). Genes: fixN (PAA8504_00663, A0A2R8BRR2), ctaDII (PAA8504_03586, A0A2R8BZY2)
  4 Fe(II)-[cytochrome c] + O2 + 8 H(+)(in) = 4 Fe(III)-[cytochrome c] + 2 H2O + 4 H(+)(out) [RHEA:11436]
Other members. Genes: ccoP (PAA8504_00666, A0A2R8BRQ9)
